EMBL GEMs Leeuwenhoekiella blandensis MED217: Alternate Carbon Metabolism
Organism: Leeuwenhoekiella blandensis MED217
80 reactions and 63 genes.
The model file names no subsystems; reactions are grouped by the subsystem or pathway that their identifiers have in BiGG, VMH, KEGG or MetaCyc, so a group may be only a fragment of its pathway.

reaction | equation | compartment | EC | gene rule | PMID
5DGLCNR: 5-dehydro-D-gluconate reductase | 5-Dehydro-D-gluconate + H+ + NADPH ⇌ D-Gluconate + NADP+ | cytosol | 1.1.1.69 | MED217_RS04635 [WP_009779323_1] or MED217_RS12720 [WP_009780934_1] | -
GNK: Gluconokinase | ATP + D-Gluconate → 6-Phospho-D-gluconate + ADP + H+ | cytosol | 2.7.1.12 | MED217_RS09995 [WP_009780394_1] | -
A5PISO: Arabinose-5-phosphate isomerase | D-Ribulose 5-phosphate ⇌ D-Arabinose 5-phosphate | cytosol | 5.3.1.13 | MED217_RS14380 [WP_009781272_1] | -
ACM6PH: N-acetylmuramate 6-phosphate hydrolase | N-acetylmuramate 6-phosphate + H2O → N-Acetyl-D-glucosamine 6-phosphate + D-Lactate | cytosol | 4.2.1.126 | murQ [WP_009779968_1] | -
AMANAPEr: N-acetylmannosamine 6-phosphate epimerase | N-Acetyl-D-mannosamine 6-phosphate ⇌ N-Acetyl-D-glucosamine 6-phosphate | cytosol | 5.1.3.9 | - | -
ALCD1: Alcohol dehydrogenase (methanol) | Methanol + NAD+ ⇌ Formaldehyde + H+ + NADH | cytosol | 1.1.1.244 | MED217_RS16535 [WP_009781700_1] | -
ALDD2x: Aldehyde dehydrogenase (acetaldehyde, NAD) | Acetaldehyde + H2O + NAD+ → Acetate + 2 H+ + NADH | cytosol | 1.2.1.5 | amaB [WP_009778432_1] or MED217_RS02180 [WP_009778838_1] or MED217_RS10895 [WP_009780576_1] or MED217_RS15030 [WP_009781400_1] | -
ALDD2y: Aldehyde dehydrogenase (acetaldehyde, NADP) | Acetaldehyde + H2O + NADP+ → Acetate + 2 H+ + NADPH | cytosol | 1.2.1.5 | MED217_RS15030 [WP_009781400_1] | -
ALDD3y: Aldehyde dehydrogenase (propanal, NADP) | H2O + NADP+ + Propanal → 2 H+ + NADPH + Propionate (n-C3:0) | cytosol | - | MED217_RS15030 [WP_009781400_1] | -
ACCOAL: Acetate-CoA ligase (ADP-forming) | ATP + CoA + Propionate (n-C3:0) → ADP + Phosphate + Propanoyl-CoA | cytosol | 6.2.1.13 | acs [WP_009781830_1] | -
POR3b: Pyruvate synthase | 2-Oxobutanoate + CoA + Ferredoxin (oxidized form 4:2) ⇌ CO2 + H+ + Propanoyl-CoA + Ferredoxin (reduced form 4:2) | cytosol | - | - | -
VOR1b: 4-methyl-2-oxopentaoate dehydrogenase (ferredoxin) | 4-Methyl-2-oxopentanoate + CoA + Ferredoxin (oxidized form 4:2) ⇌ CO2 + H+ + Isovaleryl-CoA + Ferredoxin (reduced form 4:2) | cytosol | - | - | -
VOR3b: 3-methyl-2-oxopentanoate dehydrogenase (ferredoxin) | (S)-3-Methyl-2-oxopentanoate + CoA + Ferredoxin (oxidized form 4:2) ⇌ CO2 + H+ + 2-Methylbutanoyl-CoA + Ferredoxin (reduced form 4:2) | cytosol | - | - | -
OCOAT2r: 3-oxoacid CoA-transferase (Succinyl-CoA: 3-methylbutanoate) | Succinyl-CoA + 3-Methylbutanoic acid ⇌ Succinate + Isovaleryl-CoA | cytosol | - | - | -
PTA2: Phosphate acetyltransferase | Phosphate + Propanoyl-CoA → CoA + Propanoyl phosphate | cytosol | 2.3.1.8 | pta [WP_009779871_1] | -
PPAKr: Propionate kinase | ADP + Propanoyl phosphate ⇌ ATP + Propionate (n-C3:0) | cytosol | 2.7.2.15 | MED217_RS07390 [WP_040532648_1] | -
ALTRH: Altronate hydrolase | D-Altronate → 2-Dehydro-3-deoxy-D-gluconate + H2O | cytosol | 4.2.1.7 | MED217_RS04610 [WP_009779318_1] | -
DDGLK: 2-dehydro-3-deoxygluconokinase | 2-Dehydro-3-deoxy-D-gluconate + ATP → 2-Dehydro-3-deoxy-D-gluconate 6-phosphate + ADP + H+ | cytosol | 2.7.1.45 | MED217_RS04580 [WP_009779312_1] or MED217_RS15190 [WP_009781432_1] | -
AMANK: N-acetyl-D-mannosamine kinase | N-Acetyl-D-mannosamine + ATP → N-Acetyl-D-mannosamine 6-phosphate + ADP + H+ | cytosol | 2.7.1.60 | - | -
ARABDI: L-fucose isomerase | D Arabinose ⇌ D-Ribulose | cytosol | 5.3.1.3 | mutS [WP_009778745_1] | -
ARAI: L-arabinose isomerase | L-Arabinose ⇌ L-Ribulose | cytosol | 5.3.1.4 | araA [WP_009780678_1] | -
RBK_L1: L-ribulokinase (L-ribulose) | ATP + L-Ribulose → ADP + H+ + L-Ribulose 5-phosphate | cytosol | 2.7.1.16 | MED217_RS11420 [WP_009780681_1] | -
RBP4E: L-ribulose-phosphate 4-epimerase | L-Ribulose 5-phosphate ⇌ D-Xylulose 5-phosphate | cytosol | 5.1.3.4 | MED217_RS11415 [WP_009780680_1] | -
DTARTD: D(-)-tartrate dehydratase | D-tartrate → H2O + Oxaloacetate | cytosol | 4.2.1.81 | MED217_RS13785 [WP_009781154_1] | -
G6PDA: Glucosamine-6-phosphate deaminase | D-Glucosamine 6-phosphate + H2O → D-Fructose 6-phosphate + Ammonium | cytosol | 3.5.99.6 | nagB [WP_009778956_1] | -
F6PP: D-fructose 6-phosphate phosphatase | D-Fructose 6-phosphate + H2O → D-Fructose + Phosphate | cytosol | - | MED217_RS07590 [WP_040532661_1] | -
HEX7: Hexokinase (D-fructose:ATP) | ATP + D-Fructose → ADP + D-Fructose 6-phosphate + H+ | cytosol | 2.7.1.4 | MED217_RS02860 [WP_009778972_1] or MED217_RS15190 [WP_009781432_1] | -
MAN6PI: Mannose-6-phosphate isomerase | D-Mannose 6-phosphate ⇌ D-Fructose 6-phosphate | cytosol | 5.3.1.8 | MED217_RS13780 [WP_009781153_1] | -
XYLI2: Xylose isomerase | D-Glucose ⇌ D-Fructose | cytosol | 5.3.1.5 | xylA [WP_009779641_1] | -
GALS3: A-galactosidase (melibiose) | H2O + Melibiose → D-Galactose + D-Glucose | cytosol | 3.2.1.22 | MED217_RS07170 [WP_009779827_1] | -
GALKr: Galactokinase | ATP + D-Galactose ⇌ ADP + Alpha-D-Galactose 1-phosphate + H+ | cytosol | 2.7.1.6 | galK [WP_009781546_1] | -
UGLT: UDPglucose--hexose-1-phosphate uridylyltransferase | Alpha-D-Galactose 1-phosphate + UDPglucose ⇌ D-Glucose 1-phosphate + UDPgalactose | cytosol | 2.7.7.12 | WP_009781547.1 | -
PGMT: Phosphoglucomutase | D-Glucose 1-phosphate ⇌ D-Glucose 6-phosphate | cytosol | 5.4.2.5 | WP_009780867.1 or gpmI [WP_009781337_1] | -
UDPG4E: UDPglucose 4-epimerase | UDPglucose ⇌ UDPgalactose | cytosol | 5.1.3.2 | WP_009778606.1 or MED217_RS18465 [WP_009779434_1] or MED217_RS11730 [WP_009780744_1] or galE [WP_009781549_1] | -
GLTPD: Galactitol-1-phosphate dehydrogenase | Galactitol 1-phosphate + NAD+ ⇌ H+ + NADH + D-Tagatose 6-phosphate | cytosol | 1.1.1.251, 1.1.1. | - | -
PFK_2: Phosphofructokinase | ATP + D-Tagatose 6-phosphate → ADP + H+ + D-Tagatose 1,6-biphosphate | cytosol | 2.7.1.56 | MED217_RS02445 [WP_009778888_1] or pfkA [WP_009779411_1] | -
TGBPA: Tagatose-bisphosphate aldolase | D-Tagatose 1,6-biphosphate ⇌ Dihydroxyacetone phosphate + Glyceraldehyde 3-phosphate | cytosol | 4.1.2.40 | - | -
ALKP: Alkaline phosphatase | Dihydroxyacetone phosphate + H2O → Dihydroxyacetone + Phosphate | cytosol | 3.1.3.2 | MED217_RS01510 [WP_009778706_1] | -
G3PD2: Glycerol-3-phosphate dehydrogenase (NADP) | Glycerol 3-phosphate + NADP+ ⇌ Dihydroxyacetone phosphate + H+ + NADPH | cytosol | 1.1.1.94 | MED217_RS00315 [WP_009778460_1] | -
GUI1: Glucuronate isomerase (D-glucuronate) | D-Glucuronate ⇌ D-Fructuronate | cytosol | 5.3.1.12 | uxaC [WP_009779311_1] | -
MANAO: Mannonate oxidoreductase | D-Mannonate + NAD+ ⇌ D-Fructuronate + H+ + NADH | cytosol | 1.1.1.57 | - | -
GUI2: Glucuronate isomerase (D-galacturonate) | D-Galacturonate ⇌ D-Tagaturonate | cytosol | 5.3.1.12 | uxaC [WP_009779311_1] | -
TAGURr: Tagaturonate reductase | D-Altronate + NAD+ ⇌ H+ + NADH + D-Tagaturonate | cytosol | 1.1.1.58 | MED217_RS04605 [WP_009779317_1] | -
HPYRI: Hydroxypyruvate isomerase | Hydroxypyruvate ⇌ 2-Hydroxy-3-oxopropanoate | cytosol | 5.3.1.22 | MED217_RS00395 [WP_009778476_1] | -
HPYRRx: Hydroxypyruvate reductase (NADH) | H+ + Hydroxypyruvate + NADH → (R)-Glycerate + NAD+ | cytosol | 1.1.1.81 | MED217_RS01990 [WP_009778799_1] or MED217_RS10985 [WP_009780592_1] or MED217_RS15005 [WP_009781395_1] | -
HPYRRy: Hydroxypyruvate reductase (NADPH) | H+ + Hydroxypyruvate + NADPH → (R)-Glycerate + NADP+ | cytosol | 1.1.1.81 | MED217_RS01990 [WP_009778799_1] | -
INOSR: Ketoinositol reductase | Myo-Inositol + NADP+ ⇌ H+ + NADPH + 2-Inosose | cytosol | - | MED217_RS18175 [WP_009782031_1] | -
LACZ: B-galactosidase | H2O + Lactose → D-Galactose + D-Glucose | cytosol | 3.2.1.23 | bglX [WP_009778647_1] or WP_083778067.1 | -
LACZpp: B-galactosidase | H2O + Lactose → D-Galactose + D-Glucose | periplasm | 3.2.1.23 | bglX [WP_009778647_1] | -
LCADi: Lactaldehyde dehydrogenase | H2O + L-Lactaldehyde + NAD+ → 2 H+ + L-Lactate + NADH | cytosol | 1.2.1.22 | MED217_RS15030 [WP_009781400_1] | -
LCARS: Lacaldehyde reductase (S-propane-1,2-diol forming) | H+ + L-Lactaldehyde + NADH ⇌ (S)-Propane-1,2-diol + NAD+ | cytosol | 1.1.1.77 | - | -
MCITD: 2-methylcitrate dehydratase | 2-Methylcitrate → Cis-2-Methylaconitate + H2O | cytosol | 4.2.1.79 | - | -
MICITDr: 2-methylisocitrate dehydratase | Cis-2-Methylaconitate + H2O ⇌ Methylisocitrate | cytosol | 4.2.1.99 | MED217_RS09090 [WP_009780215_1] | -
MLTG5: Maltodextrin glucosidase (maltoheptaose) | H2O + Maltoheptaose → D-Glucose + Maltohexaose | cytosol | 3.2.1.20 | MED217_RS07170 [WP_009779827_1] or MED217_RS14080 [WP_009781209_1] or MED217_RS16855 [WP_009781770_1] | -
MLTG4: Maltodextrin glucosidase (maltohexaose) | H2O + Maltohexaose → D-Glucose + Maltopentaose | cytosol | 3.2.1.20 | MED217_RS07170 [WP_009779827_1] or MED217_RS14080 [WP_009781209_1] or MED217_RS16855 [WP_009781770_1] | -
MLTG3: Maltodextrin glucosidase (maltopentaose) | H2O + Maltopentaose → D-Glucose + Maltotetraose | cytosol | 3.2.1.74 | MED217_RS07170 [WP_009779827_1] or MED217_RS14080 [WP_009781209_1] or MED217_RS16855 [WP_009781770_1] | -
MLTG2: Maltodextrin glucosidase (maltotetraose) | H2O + Maltotetraose → D-Glucose + Maltotriose | cytosol | - | MED217_RS07170 [WP_009779827_1] or MED217_RS14080 [WP_009781209_1] or MED217_RS16855 [WP_009781770_1] | -
MLTG1: Maltodextrin glucosidase (maltotriose) | H2O + Maltotriose → D-Glucose + Maltose | cytosol | 3.2.1.20 | MED217_RS07170 [WP_009779827_1] or MED217_RS14080 [WP_009781209_1] or MED217_RS16855 [WP_009781770_1] | -
MTI: Maltose trehalose isomerase | Trehalose ⇌ Maltose | cytosol | 5.4.99.16 | treS [WP_009780194_1] | -
MMM: Methylmalonyl-CoA mutase | Succinyl-CoA → (S)-Methylmalonyl-CoA | cytosol | - | scpA [WP_009780079_1] | -
MMCD: Methylmalonyl-CoA decarboxylase | H+ + (S)-Methylmalonyl-CoA → CO2 + Propanoyl-CoA | cytosol | 4.1.1.9 | - | -
MME: Methylmalonyl-CoA epimerase | (R)-Methylmalonyl-CoA ⇌ (S)-Methylmalonyl-CoA | cytosol | 5.1.99.1 | mce [WP_009782038_1] | -
MMM2: Methylmalonyl-CoA mutase | Succinyl-CoA → (R)-Methylmalonyl-CoA | cytosol | 5.4.99.2 | scpA [WP_009780079_1] | -
MNNH: D-mannonate hydrolyase | D-Mannonate → 2-Dehydro-3-deoxy-D-gluconate + H2O | cytosol | 4.2.1.8 | uxuA [WP_009779324_1] | -
PGLYCP: Phosphoglycolate phosphatase | 2-Phosphoglycolate + H2O → Glycolate + Phosphate | cytosol | 3.1.3.18 | MED217_RS06290 [WP_009779655_1] or WP_009780867.1 or MED217_RS14015 [WP_009781196_1] | -
PMANM: Phosphomannomutase | D-Mannose 1-phosphate ⇌ D-Mannose 6-phosphate | cytosol | 5.4.2.8 | MED217_RS07830 [WP_009779963_1] or glmM [WP_009780422_1] | -
MN6PP: Mannose 6-phosphate phosphatase | H2O + D-Mannose 6-phosphate → D-Mannose + Phosphate | cytosol | - | MED217_RS07590 [WP_040532661_1] | -
HEX4: Hexokinase (D-mannose:ATP) | ATP + D-Mannose → ADP + H+ + D-Mannose 6-phosphate | cytosol | 2.7.1.7 | - | -
SUCR: Sucrose hydrolyzing enzyme | H2O + Sucrose → D-Fructose + D-Glucose | cytosol | 3.2.1.48 | MED217_RS14080 [WP_009781209_1] | -
TRE6PH: Trehalose-6-phosphate hydrolase | H2O + Alpha,alpha'-Trehalose 6-phosphate → D-Glucose 6-phosphate + D-Glucose | cytosol | 3.2.1.93 | MED217_RS14080 [WP_009781209_1] | -
TREH: Alpha,alpha-trehalase | H2O + Trehalose → 2 D-Glucose | cytosol | 3.2.1.28 | treF [WP_009778478_1] | -
TREHpp: Alpha,alpha-trehalase (periplasm) | H2O + Trehalose → 2 D-Glucose | periplasm | 3.2.1.28 | treF [WP_009778478_1] | -
XYLI1: Xylose isomerase | D-Xylose ⇌ D-Xylulose | cytosol | 5.3.1.5 | xylA [WP_009779641_1] | -
XYLK: Xylulokinase | ATP + D-Xylulose → ADP + H+ + D-Xylulose 5-phosphate | cytosol | 2.7.1.17 | MED217_RS06225 [WP_009779642_1] or MED217_RS11420 [WP_009780681_1] or MED217_RS13225 [WP_009781043_1] | -
XYLK2: L-xylulokinase | ATP + L-Xylulose → ADP + H+ + L-Xylulose 5-phosphate | cytosol | 2.7.1.53 | MED217_RS11420 [WP_009780681_1] | -
X5PL3E: L-xylulose 5-phosphate 3-epimerase | L-Xylulose 5-phosphate → L-Ribulose 5-phosphate | cytosol | 5.1.3.22 | MED217_RS11415 [WP_009780680_1] | -
G3PT: Glycerol-3-phosphatase | Glycerol 3-phosphate + H2O → Glycerol + Phosphate | cytosol | 3.1.3.21 | MED217_RS07590 [WP_040532661_1] | -
GLYK: Glycerol kinase | ATP + Glycerol → ADP + Glycerol 3-phosphate + H+ | cytosol | 2.7.1.30 | glpK [WP_009778966_1] | -
R5PP: Ribose 5-phosphate phosphatase | H2O + Alpha-D-Ribose 5-phosphate → Phosphate + D-Ribose | cytosol | - | MED217_RS07590 [WP_040532661_1] | -
RBK: Ribokinase | ATP + D-Ribose → ADP + H+ + Alpha-D-Ribose 5-phosphate | cytosol | 2.7.1.15 | - | -